Cell wall organisation > cell wall proteins > expansin activities > beta-class expansin
Panicum hallii, MapMan bin assignment (PLAZA 5.0)

Identifier: 21.4.2.3
Parent bin: Cell wall organisation > cell wall proteins > expansin activities

Genes assigned to this bin (2):
- Pahal.1G323700
- Pahal.7G230100
